pyrimidine salvage pathway

Organism: Corchorus capsularis
Source: CcapsularisCyc enzyme list, placed on PMN pathways by enzyme name (computationally predicted pathway/genome database)

Steps:
1. uridine + H2O => D-ribofuranose + uracil (EC 3.2.2.3; URIDINE-NUCLEOSIDASE-RXN)
   enzyme: uridine nucleosidase, encoded by CCACVL1_12056
   follows step 3
2. 5-phospho-α-D-ribose 1-diphosphate + uracil => diphosphate + UMP (EC 2.4.2.9; URACIL-PRIBOSYLTRANS-RXN)
   enzyme: uracil phosphoribosyltransferase, encoded by CCACVL1_11172, CCACVL1_10266, CCACVL1_24902, CCACVL1_21163
3. UMP + H2O => uridine + phosphate (EC 3.1.3.5; RXNQT-4150)
   no enzyme is linked to this step in the database
   follows step 4
4. uridine + GTP => H+ + UMP + GDP (EC 2.7.1.48; URKI-RXN)
   no enzyme is linked to this step in the database

Genes (5): CCACVL1_12056, CCACVL1_11172, CCACVL1_10266, CCACVL1_24902, CCACVL1_21163

Identifier: PWYQT-4445
Pathway class: Pyrimidine Nucleotide Biosynthesis
Linked pathways: 5-phospho-α-D-ribose 1-diphosphate -> PRPP biosynthesis; UMP -> UMP biosynthesis I

Summary (from the reference record of this pathway):
General background: Pyrimidine nucleotide are essential compounds required in a plethora of metabolic events that ensure normal growth, development and reproduction of plants [PMID 16669783]. As true for the nucleotides fabricated in the superpathway of purine nucleotides de novo biosynthesis I pyrimidines are produced in a energy consuming biosynthetic pathway (see UMP biosynthesis), hence plants have developed ways to recycle nucleosides and components in metabolic low-cost pathways such as in the pyrimidine salvage pathway (this pathway). It appears that a tight correlation exists in plants which connects pyrimidine de novo biosynthesis and salvage pathway in a coordinately regulated manner [PMID 15820655]. When cells are at rest the demand for nucleotides can be generally satisfied by reusing preformed nucleosides and bases through the corresponding salvage pathways. It has also been reported that in time of high requisition such as germination, pollen tube growth, flowering, and seed set the salvage pathway appears to be the preferred source for nucleotide production during the first few hours which only later on switches over to the de novo biosynthesis of pyrimidine nucleotides [PMID 14977572]. About the pathway: Uridine 5'-monophosphate (UMP) is the end product of the de novo biosynthesis. UMP can be recycled via two compounds involved in pyrimidine metabolism, i.e. the base uracil and the nucleoside uridine. Uracil is the only base that can be directly reused whereas pyrimidine nucleosides such as uridine and cytidine are restored to their corresponding nucleotides UMP and CMP, respectively [PMID 5075284]. The only enzyme that has been functionally characterized in the Arabidopsis pathway is the bi-functional uridine kinase/ uracil phosphoribosyltransferase (AtUK/UPRT1). The uridine kinase activity was found in the N-terminal region of the gene whereas the uracil phosphoribosyltransferase activity was located in the C-terminal region. The molecular function of UK, i.e. catalyzing the formation of uridine 5'-monophosphate (UMP) from uridine and adenine 5'-triphosphate (ATP) and UPRT, i.e. catalyzing the formation of UMP from uracil and phosphoribosyl-α-1-pyrophosphate (PRPP), respectively was confirmed in mutants and double mutants of E. coli [PMID 17143579]. It has been shown that certain enzymes involved in salvage pathways e.g. uracil phosphoribosyltransferase (UPRT) exist in small gene families in plants with the isoforms being differentially expressed either in the cytosol or plastids [PMID 15806101] [PMID 14593172]. The two other enzymes of the Arabidopsis pyrimidine salvage pathway, i.e. the pyrimidin specific 5'-nucleotidase (EC 3.1.3.5) and the uridine nucleosidase (EC 3.2.2.3) have not yet been cloned and remain to be characterized.
